Organism: Amphilophus citrinellus. Proteins placed by automatic annotation (unreviewed entries).

Member: phosphatidylinositol N-acetylglucosaminyltransferase (EC 2.4.1.198). Genes: ENSACIG00000022641.1 (A0A3Q0T3G0)
  a 1,2-diacyl-sn-glycero-3-phospho-(1D-myo-inositol) + UDP-N-acetyl-alpha-D-glucosamine = a 6-(N-acetyl-alpha-D-glucosaminyl)-1-(1,2-diacyl-sn-glycero-3-phospho)-1D-myo-inositol + UDP + H(+) [RHEA:14789]
Other members. Genes: ENSACIG00000001124.1 (A0A3Q0QQB3), ENSACIG00000001869.1 (A0A3Q0QS54), ENSACIG00000002598.1 (A0A3Q0QUL9), ENSACIG00000001831.1 (A0A3Q0QUV6), ENSACIG00000003340.1 (A0A3Q0QXC7), ENSACIG00000005629.1 (A0A3Q0RBD6), ENSACIG00000010725.1 (A0A3Q0RN94), ENSACIG00000011013.1 (A0A3Q0RP90), ENSACIG00000008791.1 (A0A3Q0RS24), ENSACIG00000011837.1 (A0A3Q0RS33), ENSACIG00000013288.1 (A0A3Q0RWS7), ENSACIG00000010361.1 (A0A3Q0RYD1), ENSACIG00000017223.1 (A0A3Q0SGH8), ENSACIG00000018162.1 (A0A3Q0SJW2), ENSACIG00000022641.1 (A0A3Q0T5S8)

Pathway: glycosylphosphatidylinositol-anchor biosynthesis (glycolipid biosynthesis) in Amphilophus citrinellus.
